EMBL GEMs Bathymodiolus platifrons methanotrophic gill symbiont HPD1508 B01 01: Transport, Outer Membrane Porin
Organism: Bathymodiolus platifrons methanotrophic gill symbiont HPD1508 B01 01
54 reactions and 2 genes.
The model file names no subsystems; reactions are grouped by the subsystem or pathway that their identifiers have in BiGG, VMH, KEGG or MetaCyc, so a group may be only a fragment of its pathway.

1. LalaDgluMdap (tripeptide) transport via diffusion (extracellular to periplasm) (3PEPTtex)
   L-alanine-D-glutamate-meso-2,6-diaminoheptanedioate [extracellular space] <-> L-alanine-D-glutamate-meso-2,6-diaminoheptanedioate [periplasm]

2. Acetate transport via diffusion (extracellular to periplasm) (ACtex)
   Acetate [extracellular space] <-> Acetate [periplasm]
   Genes: WP_087870561.1

3. D-alanyl-D-alanine (DalaDala) transport via diffusion (extracellular to periplasm) (ALAALAtex)
   D-Alanyl-D-alanine [extracellular space] <-> D-Alanyl-D-alanine [periplasm]

4. GlcNAc-anhMurNAc transport via diffusion (extracellular to periplasm) (ANHGMtex)
   N-Acetyl-D-glucosamine(anhydrous)N-Acetylmuramic acid [extracellular space] <-> N-Acetyl-D-glucosamine(anhydrous)N-Acetylmuramic acid [periplasm]

5. L-asparagine transport via diffusion (extracellular to periplasm) (ASNtex)
   L-Asparagine [extracellular space] <-> L-Asparagine [periplasm]

6. Butyrate transport via diffusion (extracellular to periplasm) (BUTtex)
   Butyrate (n-C4:0) [extracellular space] <-> Butyrate (n-C4:0) [periplasm]
   Genes: WP_087870561.1

7. Calcium (Ca+2) transport via diffusion (extracellular to periplasm) (CA2tex), EC 3.6.3.8
   Calcium [extracellular space] <-> Calcium [periplasm]
   Genes: WP_087870561.1

8. Cadmium (Cd+2) transport via diffusion (extracellular to periplasm) (CD2tex)
   Cadmium [extracellular space] <-> Cadmium [periplasm]
   Genes: WP_087870561.1

9. L-Cysteinylglycine transport via diffusion (extracellular to periplasm) (CGLYtex)
   Cys-Gly [extracellular space] <-> Cys-Gly [periplasm]

10. Chloride (Cl-1) transport via diffusion (extracellular to periplasm) (CLtex)
   Chloride [extracellular space] <-> Chloride [periplasm]
   Genes: WP_087870561.1

11. CO2 transport via diffusion (extracellular to periplasm) (CO2tex)
   CO2 [extracellular space] <-> CO2 [periplasm]
   Genes: WP_087870561.1

12. Cobalt (Co+2) transport via diffusion (extracellular to periplasm) (COBALT2tex)
   Co2+ [extracellular space] <-> Co2+ [periplasm]
   Genes: WP_087870561.1

13. Copper (Cu+2) transport via diffusion (extracellular to periplasm) (CU2tex)
   Cu2+ [extracellular space] <-> Cu2+ [periplasm]
   Genes: WP_087870561.1

14. Copper (Cu+1) transport via diffusion (extracellular to periplasm) (CUtex)
   Cu+ [extracellular space] <-> Cu+ [periplasm]
   Genes: WP_087870561.1

15. L-cysteine transport via diffusion (extracellular to periplasm) (CYStex)
   L-Cysteine [extracellular space] <-> L-Cysteine [periplasm]

16. D-Alanine transport via diffusion (extracellular to periplasm) (DALAtex)
   D-Alanine [extracellular space] <-> D-Alanine [periplasm]

17. Ethanol transport via diffusion (extracellular to periplasm) (ETOHtex)
   Ethanol [extracellular space] <-> Ethanol [periplasm]
   Genes: WP_087870561.1

18. Iron (II) transport via diffusion (extracellular to periplasm) (FE2tex)
   Fe2+ [extracellular space] <-> Fe2+ [periplasm]
   Genes: WP_087870561.1

19. Iron (III) transport via diffusion (extracellular to periplasm) (FE3tex)
   Fe3+ [extracellular space] <-> Fe3+ [periplasm]
   Genes: WP_087870561.1

20. Formate transport via diffusion (extracellular to periplasm) (FORtex)
   Formate [extracellular space] <-> Formate [periplasm]
   Genes: WP_087870561.1

21. Glycero-3-phosphoethanolamine transport via diffusion (extracellular to periplasm) (G3PEtex)
   Sn-Glycero-3-phosphoethanolamine [extracellular space] <-> Sn-Glycero-3-phosphoethanolamine [periplasm]

22. D-glucuronat transport via diffusion (extracellular to periplasm) (GLCURtex)
   D-Glucuronate [extracellular space] <-> D-Glucuronate [periplasm]
   Genes: WP_087870561.1

23. Glycerol-2-phosphate transport via diffusion (extracellular to periplasm) (GLYC2Ptex)
   Glycerol 2-phosphate [extracellular space] <-> Glycerol 2-phosphate [periplasm]

24. Glycerol transport via diffusion (extracellular to periplasm) (GLYCtex)
   Glycerol [extracellular space] <-> Glycerol [periplasm]
   Genes: WP_087870561.1

25. Glutathione transport via diffusion (extracellular to periplasm) (GTHRDtex)
   Reduced glutathione [extracellular space] <-> Reduced glutathione [periplasm]

26. H2O transport via diffusion (extracellular to periplasm) (H2Otex)
   H2O [extracellular space] <-> H2O [periplasm]
   Genes: WP_087868899.1 or WP_087870561.1 (can also be spontaneous)

27. H2s transport via diffusion (extracellular to periplasm) (H2Stex)
   Hydrogen sulfide [extracellular space] <-> Hydrogen sulfide [periplasm]

28. Hydrogen transport via diffusion (extracellular to periplasm) (H2tex)
   H2 [extracellular space] <-> H2 [periplasm]
   Genes: WP_087870561.1

29. Proton transport via diffusion (extracellular to periplasm) (Htex)
   H+ [extracellular space] <-> H+ [periplasm]
   Genes: WP_087870561.1

30. Hypoxanthine transport via diffusion (extracellular to periplasm) (HYXNtex)
   Hypoxanthine [extracellular space] <-> Hypoxanthine [periplasm]
   Genes: WP_087870561.1

31. Potassium transport via diffusion (extracellular to periplasm) (Ktex)
   Potassium [extracellular space] <-> Potassium [periplasm]
   Genes: WP_087870561.1

32. L-leucine transport via diffusion (extracellular to periplasm) (LEUtex)
   L-Leucine [extracellular space] <-> L-Leucine [periplasm]
   Genes: WP_087870561.1

33. Methanol transport via diffusion (extracellular to periplasm) (MEOHtex)
   Methanol [extracellular space] <-> Methanol [periplasm]
   Genes: WP_087870561.1

34. Magnesium (Mg+2) transport via diffusion (extracellular to periplasm) (MG2tex)
   Magnesium [extracellular space] <-> Magnesium [periplasm]
   Genes: WP_087870561.1

35. Manganese (Mn+2) transport via diffusion (extracellular to periplasm) (MNtex)
   Mn2+ [extracellular space] <-> Mn2+ [periplasm]
   Genes: WP_087870561.1

36. Molybdate transport via diffusion (extracellular to periplasm) (MOBDtex)
   Molybdate [extracellular space] <-> Molybdate [periplasm]
   Genes: WP_087870561.1

37. Nitrious oxide transport via diffusion (extracellular to periplasm) (N2Otex)
   Nitrous oxide [extracellular space] <-> Nitrous oxide [periplasm]

38. Sodium transport via diffusion (extracellular to periplasm) (NAtex)
   Sodium [extracellular space] <-> Sodium [periplasm]
   Genes: WP_087870561.1

39. Ammonia transport via diffusion (extracellular to periplasm) (NH4tex)
   Ammonium [extracellular space] <-> Ammonium [periplasm]
   Genes: WP_087870561.1 (can also be spontaneous)

40. Nickel transport via diffusion (extracellular to periplasm) (NI2tex)
   Nickel [extracellular space] <-> Nickel [periplasm]
   Genes: WP_087870561.1

41. Nitrite transport via diffusion (extracellular to periplasm) (NO2tex)
   Nitrite [extracellular space] <-> Nitrite [periplasm]
   Genes: WP_087870561.1

42. Nitrate transport via diffusion (extracellular to periplasm) (NO3tex)
   Nitrate [extracellular space] <-> Nitrate [periplasm]
   Genes: WP_087870561.1

43. Phosphate transport via diffusion (extracellular to periplasm) (PItex)
   Phosphate [extracellular space] <-> Phosphate [periplasm]
   Genes: WP_087870561.1

44. Propionate transport via diffusion (PPAtex)
   Propionate (n-C3:0) [extracellular space] <-> Propionate (n-C3:0) [periplasm]
   Genes: WP_087870561.1

45. 3-phenylpropionate transport via diffusion (extracellular to periplasm) (PPPNtex)
   Phenylpropanoate [extracellular space] <-> Phenylpropanoate [periplasm]

46. L-Prolinylglycine transport via diffusion (extracellular to periplasm) (PROGLYtex)
   L-Prolinylglycine [extracellular space] <-> L-Prolinylglycine [periplasm]

47. Putrescine transport via diffusion (extracellular to periplasm) (PTRCtex)
   Putrescine [extracellular space] <-> Putrescine [periplasm]

48. Pyruvate transport via diffusion (extracellular to periplasm) (PYRtex)
   Pyruvate [extracellular space] <-> Pyruvate [periplasm]
   Genes: WP_087870561.1

49. Sulfite transport via diffusion (extracellular to periplasm) (SO3tex)
   Sulfite [extracellular space] <-> Sulfite [periplasm]
   Genes: WP_087870561.1

50. Sulfate transport via diffusion (extracellular to periplasm) (SO4tex)
   Sulfate [extracellular space] <-> Sulfate [periplasm]
   Genes: WP_087870561.1

51. D-tartrate transport via diffusion (extracellular to periplasm) (TARTRDtex)
   D-tartrate [extracellular space] <-> D-tartrate [periplasm]

52. Thiosulfate transport via diffusion (extracellular to periplasm) (TSULtex)
   Thiosulfate [extracellular space] <-> Thiosulfate [periplasm]
   Genes: WP_087870561.1

53. L-valine transport via diffusion (extracellular to periplasm) (VALtex)
   L-Valine [extracellular space] <-> L-Valine [periplasm]
   Genes: WP_087870561.1

54. Zinc (Zn+2) transport via diffusion (extracellular to periplasm) (Zn2tex)
   Zinc [extracellular space] <-> Zinc [periplasm]
   Genes: WP_087870561.1